Metabolic network seed_Seed214092_1 of Yersinia pestis: one group of reactions.

- L-Glutamate:NADP+ oxidoreductase (deaminating) (rxn00184): NADP(+) + L-glutamate + H2O <=> 2-oxoglutarate + NADPH + H(+) + NH4(+) [cytoplasm]. Genes: peg.3928
- L-Glutamate:NADP+ oxidoreductase (transaminating) (rxn00085): NADP(+) + 2 L-glutamate <=> 2-oxoglutarate + NADPH + H(+) + L-glutamine [cytoplasm]. Genes: peg.3530 and peg.3531
- Pyridoxine 5-phosphate:oxygen oxidoreductase (rxn00209): pyridoxine 5'-phosphate + O2 => pyridoxal 5'-phosphate + H2O2 [cytoplasm]. Genes: peg.2422
- Pyridoxamine-5'-phosphate:oxygen oxidoreductase (deaminating) (rxn00208): pyridoxamine 5'-phosphate + O2 + H2O => pyridoxal 5'-phosphate + NH4(+) + H2O2 [cytoplasm]. Genes: peg.2422
- glycine:lipoylprotein oxidoreductase (decarboxylating and acceptor-aminomethylating) (rxn06377): glycine + Lipoylprotein => CO2 + S Aminomethyldihydrolipoylprotein [cytoplasm]. Genes: peg.1039
- D-Amino acid dehydrogenase (rxn08291): D-alanine + FAD + H2O <=> FADH2 + 2 H(+) + pyruvate + NH4(+) [cytoplasm]. Genes: peg.2209
- L-Aspartic acid:oxygen oxidoreductase (deaminating) (rxn00262): L-aspartate + O2 + H2O => oxaloacetate + NH4(+) + H2O2 [cytoplasm]. Genes: peg.2743
- L-aspartate:oxygen oxidoreductase (rxn00338): L-aspartate + O2 => Iminoaspartate + H2O2 [cytoplasm]. Genes: peg.2743

Group: Oxidoreductases: acting on the CH-NH2 group of donors (EC 1.4)
